Organism: Homo sapiens
Evidence: text mining, prediction, high-throughput screens or automatic expansion of pathway diagrams; not curated as such by hand

Text-mined or predicted regulation:
- TP53 (Cellular tumor antigen p53) represses transcription of [this gene product] [GEREDB; PMID 10811662, 8663350]
- Transcription factors without a cited paper, each regulates transcription of [this gene product]: CTCF [ENCODE-proximal, PAZAR, DoRothEA confidence D]; E2F4, ETS1, FOXA1, FOXP1 [PAZAR, DoRothEA confidence D]; GLYR1 [ReMap, DoRothEA confidence D]; HNF4A [JASPAR, PAZAR, DoRothEA confidence C]; NR2C2 [ARACNe-GTEx, JASPAR, ReMap, DoRothEA confidence B]

Target: NR2C1
Identifier: P13056
Protein name: Nuclear receptor subfamily 2 group C member 1